A KEGG organism pathway
Organism: Triplophysa dalaica (Eukaryotes > Animals > Fishes > Cypriniformes)
Derived from the reference map by orthology, which does not show that the pathway is active here.

Reaction sequence 1:
Step 1: Propanoyl-CoA => (S)-Methylmalonyl-CoA. ATP + Propanoyl-CoA + HCO3- <=> ADP + Orthophosphate + (S)-Methylmalonyl-CoA (R01859, EC 6.4.1.3). Catalysed by propionyl-CoA carboxylase alpha subunit: pcca (130434114); propionyl-CoA carboxylase beta subunit: pccb (130415737).
Step 2: (S)-Methylmalonyl-CoA => (R)-Methylmalonyl-CoA. (R)-Methylmalonyl-CoA <=> (S)-Methylmalonyl-CoA (R02765, EC 5.1.99.1). Catalysed by methylmalonyl-CoA/ethylmalonyl-CoA epimerase: mcee (130426425).
Step 3: (R)-Methylmalonyl-CoA <=> Succinyl-CoA (R00833, EC 5.4.99.2). Catalysed by methylmalonyl-CoA mutase: mmut (130434841).

Reaction sequence 2 (genes listed for only part of it):
Step 1: D-Ribulose 1,5-bisphosphate => 2-Phosphoglycolate + 3-Phospho-D-glycerate. Reaction R03140. No gene is listed for this step.
Step 2: 2-Phosphoglycolate => Glycolate. 2-Phosphoglycolate + H2O <=> Glycolate + Orthophosphate (R01334, EC 3.1.3.18). Catalysed by phosphoglycolate phosphatase: pgp (130438941).
Step 3: Glycolate + Oxygen <=> Glyoxylate + Hydrogen peroxide (R00475, EC 1.1.3.15). Catalysed by (S)-2-hydroxy-acid oxidase: hao1 (130436816), hao2 (130427891).
Step 4: Hydrogen peroxide => Oxygen. 2 Hydrogen peroxide <=> Oxygen + 2 H2O (R00009, EC 1.11.1.6). Catalysed by catalase: 130414112, 130414269.
Step 5: From the product of step 3: Glyoxylate + L-Glutamate => 2-Oxoglutarate + Glycine. Glycine + 2-Oxoglutarate <=> Glyoxylate + L-Glutamate (R00372, EC 2.6.1.44). Catalysed by alanine-glyoxylate transaminase / serine-glyoxylate transaminase / serine-pyruvate transaminase: agxtb (130418375).
- Alternative to step 5: Glyoxylate => Glycine. L-Alanine + Glyoxylate <=> Pyruvate + Glycine (R00369, EC 2.6.1.44). Catalysed by alanine-glyoxylate transaminase / serine-glyoxylate transaminase / serine-pyruvate transaminase: agxtb.
Step 6: Glycine => L-Serine. 5,10-Methylenetetrahydrofolate + Glycine + H2O <=> Tetrahydrofolate + L-Serine (R00945, EC 2.1.2.1). Catalysed by glycine hydroxymethyltransferase: shmt2 (130424663), shmt1 (130426732).
Step 7: L-Serine + Glyoxylate <=> Hydroxypyruvate + Glycine (R00588, EC 2.6.1.45). Catalysed by alanine-glyoxylate transaminase / serine-glyoxylate transaminase / serine-pyruvate transaminase: agxtb.
Step 8: Hydroxypyruvate => D-Glycerate. D-Glycerate + NAD+ <=> Hydroxypyruvate + NADH + H+ (R01388, EC 1.1.1.81). Catalysed by glyoxylate/hydroxypyruvate reductase: grhpra (130437879), grhprb (130440181). Alternatively: D-Glycerate + NADP+ <=> Hydroxypyruvate + NADPH + H+ (R01392, EC 1.1.1.79, 1.1.1.81). Catalysed by glyoxylate/hydroxypyruvate reductase: grhpra, grhprb.
Step 9: D-Glycerate => 3-Phospho-D-glycerate. Reaction R01514. No gene is listed for this step.
Step 10: From the product of step 7: Glycine => Ammonia. Glycine + Tetrahydrofolate + NAD+ <=> 5,10-Methylenetetrahydrofolate + Ammonia + CO2 + NADH + H+ (R01221, EC 1.4.1.27). Catalysed by glycine cleavage system P protein (glycine dehydrogenase): gldc (130419565); dihydrolipoyl dehydrogenase: dldh (130414167); glycine cleavage system T protein (aminomethyltransferase): amt (130439950); glycine cleavage system H protein: gcshb (130421530), gcsha (130435590).

Reaction sequence 3 (genes listed for only part of it):
Step 1: Acetyl-CoA + Oxaloacetate <=> Citrate. Citrate + CoA <=> Acetyl-CoA + H2O + Oxaloacetate (R00351, EC 2.3.3.1). Catalysed by citrate synthase: cs (130409197).
Step 2: Citrate <=> cis-Aconitate. Citrate <=> cis-Aconitate + H2O (R01325, EC 4.2.1.3). Catalysed by aconitate hydratase: aco2 (130439067), aco1 (130428374).
Step 3: cis-Aconitate <=> Isocitrate. Isocitrate <=> cis-Aconitate + H2O (R01900, EC 4.2.1.3). Catalysed by aconitate hydratase: aco2, aco1.
Step 4: Isocitrate => Glyoxylate. Reaction R00479. No gene is listed for this step.
Step 5: Acetyl-CoA + Glyoxylate => (S)-Malate. Reaction R00472 or R00473 then R10612. No gene is listed for this step.
Step 6: (S)-Malate <=> Oxaloacetate. (S)-Malate + NAD+ <=> Oxaloacetate + NADH + H+ (R00342, EC 1.1.1.37). Catalysed by malate dehydrogenase: mdh1ab (130436934), mdh1aa (130413804); malate dehydrogenase: mdh2 (130411787).

Further reactions:
- Acetyl-CoA => Acetoacetyl-CoA. 2 Acetyl-CoA <=> CoA + Acetoacetyl-CoA (R00238, EC 2.3.1.9). Catalysed by acetyl-CoA C-acetyltransferase: acat1 (130411703), acat2 (130434867).
- (2S)-Ethylmalonyl-CoA <=> (2R)-Ethylmalonyl-CoA (R09979, EC 5.1.99.1). Catalysed by methylmalonyl-CoA/ethylmalonyl-CoA epimerase: mcee.
- Glycolate <=> Glyoxylate. Glycolate + NADP+ <=> Glyoxylate + NADPH + H+ (R00465, EC 1.1.1.79). Catalysed by glyoxylate/hydroxypyruvate reductase: grhpra, grhprb.
- L-Glutamate => L-Glutamine. ATP + L-Glutamate + Ammonia <=> ADP + Orthophosphate + L-Glutamine (R00253, EC 6.3.1.2). Catalysed by glutamine synthetase: 130412188, 130407954, 130408224, glula (130418239).
- Hydroxypyruvate <=> 2-Hydroxy-3-oxopropanoate (R01394, EC 5.3.1.22). Catalysed by hydroxypyruvate isomerase: hyi (130424327).
- D-Glycerate => 2-Phospho-D-glycerate. D-Glycerate + ATP <=> 2-Phospho-D-glycerate + ADP (R08572, EC 2.7.1.165). Catalysed by glycerate 2-kinase: glyctk (130425269).
- Acetate => Acetyl-CoA. ATP + Acetate + CoA <=> AMP + Diphosphate + Acetyl-CoA (R00235, EC 6.2.1.1). Catalysed by acetyl-CoA synthetase: acss1 (130436467), acss2l (130417291), acss2 (130409224).
- 4-Hydroxy-2-oxoglutarate <=> Pyruvate + Glyoxylate (R00470, EC 4.1.3.16). Catalysed by 4-hydroxy-2-oxoglutarate aldolase: hoga1 (130429599).
- N-Formylderivatives => Formate. L-Formylkynurenine + H2O <=> Formate + L-Kynurenine (R01959, EC 3.5.1.9). Catalysed by arylformamidase: afmid (130410138).

Compounds on the reference map, across all species:
Oxygen; CO2; Ammonia; Pyruvate; Acetyl-CoA; L-Glutamate; 2-Oxoglutarate; Hydrogen peroxide; Acetate; Oxaloacetate; Glycine; Succinate; Glyoxylate; Formate; L-Glutamine; L-Serine; Succinyl-CoA; Propanoyl-CoA; Glycerone phosphate; Butanoyl-CoA; (S)-Malate; Citrate; Glycolate; Hydroxypyruvate; 3-Phospho-D-glycerate; Oxalate; D-Glycerate; Glycolaldehyde; Isocitrate; Oxalyl-CoA; Acetoacetyl-CoA; cis-Aconitate; meso-Tartaric acid; 2-Phospho-D-glycerate; (S)-Methylmalonyl-CoA; Formyl-CoA; Crotonoyl-CoA; Pentanoyl-CoA; (R,R)-Tartaric acid; Dihydroxyfumarate; 2-Phosphoglycolate; 4-Hydroxy-2-oxoglutarate; 2-Hydroxy-3-oxopropanoate; D-Ribulose 1,5-bisphosphate; (R)-Methylmalonyl-CoA; Ethylene glycol; Mesaconate; 3-Ethylmalate; 3-Oxalomalate; 3-Propylmalate; Formyl phosphate; 2-Hydroxy-3-oxoadipate; 2-Hydroxy-3-oxosuccinate; trans-2,3-Epoxysuccinate; (R)-3-Hydroxybutanoyl-CoA; L-threo-3-Methylaspartate; L-Malyl-CoA; L-erythro-3-Methylmalyl-CoA; 2-Methylfumaryl-CoA; N-Formylderivatives; (2S)-Ethylmalonyl-CoA; (2S)-Methylsuccinyl-CoA; (2R)-Ethylmalonyl-CoA; D-Ribulose 1-phosphate

The pathway described above: Glyoxylate and dicarboxylate metabolism - Triplophysa dalaica
KEGG pathway tdw00630
Class: Metabolism > Carbohydrate metabolism

Modules complete in this genome:
- Propanoyl-CoA metabolism, propanoyl-CoA => succinyl-CoA (M00741)
- Glycine cleavage system (M00621)

Related pathways:
- Glycolysis / Gluconeogenesis; Citrate cycle (TCA cycle); Pentose phosphate pathway; Ascorbate and aldarate metabolism; Fatty acid degradation; Purine metabolism; Alanine, aspartate and glutamate metabolism; Glycine, serine and threonine metabolism; Pyruvate metabolism; Vitamin B6 metabolism; Nitrogen metabolism
